A KEGG organism pathway
Organism: Hahella aquimaris (Prokaryotes > Bacteria > other Gammaproteobacteria > Hahella)
Genes are placed on KEGG's reference pathway by orthology. The organism may not use every step.

## Genes
O5O45_05965: MraY family glycosyltransferase [K02851; EC 2.7.8.33, 2.7.8.35]

The pathway described above: O-Antigen repeat unit biosynthesis - Hahella aquimaris
KEGG pathway hahh00542
Class: Metabolism > Glycan biosynthesis and metabolism

O-antigen is a repetitive glycan polymer synthesized as the most variable part in the lipopolysaccharide (LPS) biosynthesis (map00541). Structural diversity of O-antigen repeat units results from genetic diversity as summarized here for completely sequenced Escherichia coli genomes, many of which are for pathogenic strains.
